One subsystem of EMBL GEMs Rhodopseudomonas palustris BAL398, a genome-scale metabolic model of Rhodopseudomonas palustris BAL398: 7 reactions and 5 genes.
The model file names no subsystems; reactions are grouped by the subsystem or pathway that their identifiers have in BiGG, VMH, KEGG or MetaCyc, so a group may be only a fragment of its pathway.

1. Citramalate synthase
   Acetyl-CoA + H2O + Pyruvate => Coenzyme A + H+ + Citramalate  (cytosol)
   Genes: WP_044418255.1

2. Citramalate dehydratase
   Citramalate <=> H2O + Citraconate  (cytosol)

3. 3-methylmalate hydratase, EC 4.2.1.35
   H2O + Citraconate <=> D-erythro-3-Methylmalate  (cytosol)

4. 3-methylmalate dehydrogenase, EC 1.1.1
   Nicotinamide adenine dinucleotide + D-erythro-3-Methylmalate => H+ + Nicotinamide adenine dinucleotide - reduced + 2-methyl-3-oxosuccinate  (cytosol)
   Genes: WP_044417268.1

5. 2-methyl-3-oxosuccinate decarboxylation, EC 4.1.1.3
   H+ + 2-methyl-3-oxosuccinate => 2-Oxobutanoate + CO2  (cytosol)
   Genes: none (spontaneous)

6. Ornithine transacetylase, EC 2.3.1.35
   N2-Acetyl-L-ornithine + L-Glutamate <=> N-Acetyl-L-glutamate + Ornithine  (cytosol)
   Genes: WP_044406058.1 or WP_044417085.1

7. Phenylacetate-CoA ligase (indoleacetate)
   ATP + Coenzyme A + Indole 3 acetate => AMP + Diphosphate + S-2-(indol-3-yl)acetyl-CoA  (cytosol)
   Genes: WP_044406778.1

Genes: WP_044417268.1, WP_044418255.1, WP_044406058.1, WP_044417085.1, WP_044406778.1

Subsystem: Amino Acid Metabolism